MapMan bin: Vesicle trafficking > post-Golgi trafficking > vesicle tethering > RAB-GTPase membrane association > RAB-GTPase geranylgeranyltransferase (RGT) complex > subunit alpha
Species: Cucumis sativus L.
Database: MapMan bin assignment (PLAZA 5.0)
Identifier: 22.3.4.4.1.1
Parent bin: Vesicle trafficking > post-Golgi trafficking > vesicle tethering > RAB-GTPase membrane association > RAB-GTPase geranylgeranyltransferase (RGT) complex

Genes assigned to this bin (1):
- CsaV3_6G052200
